Cysteine Metabolism in Vibrio panuliri CAIM 703
Subsystem of EMBL GEMs Vibrio panuliri CAIM 703, a genome-scale metabolic model of Vibrio panuliri CAIM 703. It holds 13 reactions and 28 genes.
The model file names no subsystems; reactions are grouped by the subsystem or pathway that their identifiers have in BiGG, VMH, KEGG or MetaCyc, so a group may be only a fragment of its pathway.

- Cys-Gly + H2O => L-Cysteine + Glycine in the cytosol. Alanyl aminopeptidase (cys-gly) (EC 3.4.13.18), encoded by WP_075706795.1 or WP_075706801.1 or WP_075706850.1 or WP_075709597.1 or WP_075709825.1.
- O-Acetyl-L-serine + Reduced thioredoxin + Thiosulfate <=> Acetate + L-Cysteine + H+ + Sulfite + Oxidized thioredoxin in the cytosol. Cysteine synthase  Thiosulfate (EC 2.5.1.47, 2.5.1.49, 4.2.99.8), no gene assigned.
- L-Cysteine + H2O => Hydrogen sulfide + Ammonium + Pyruvate in the cytosol. Cysteine Desulfhydrase (EC 4.4.1.8), encoded by WP_075706001.1 or WP_075707963.1 or WP_075709046.1.
- O-Acetyl-L-serine + Hydrogen sulfide => Acetate + L-Cysteine + H+ in the cytosol. Cysteine synthase (EC 2.5.1.65), encoded by WP_075706666.1 or WP_075708045.1.
- L-Cysteine => L-Alanine + Sulfur in the cytosol. Cysteine desulfurase, encoded by WP_075706795.1.
- 5 H+ + 3 NADPH + Sulfite => 3 H2O + Hydrogen sulfide + 3 NADP+ in the cytosol. Sulfite reductase  NADPH2 (EC 1.8.1.2), encoded by WP_075707178.1 or (WP_075711328.1 and WP_075711330.1).
- ATP + GTP + H2O + Sulfate => Adenosine 5'-phosphosulfate + GDP + Phosphate + Diphosphate in the cytosol. Sulfate adenyltransferase (EC 2.7.7.4), encoded by WP_075709723.1 or (WP_075711312.1 and WP_075711314.1).
- Adenosine 5'-phosphosulfate + ATP => ADP + H+ + 3'-Phosphoadenylyl sulfate in the cytosol. Adenylyl-sulfate kinase (EC 2.7.1.25), encoded by WP_075709716.1 or WP_075711318.1 or WP_083626197.1.
- 3'-Phosphoadenylyl sulfate + Reduced thioredoxin => 2 H+ + Adenosine 3',5'-bisphosphate + Sulfite + Oxidized thioredoxin in the cytosol. Phosphoadenylyl-sulfate reductase (thioredoxin) (EC 1.8.4.8), encoded by WP_075706355.1 or WP_075709063.1 or WP_075711332.1 or (WP_075706355.1 and WP_075711332.1) or (WP_075709063.1 and WP_075711332.1).
- H2O + Adenosine 3',5'-bisphosphate => AMP + Phosphate in the cytosol. 3',5'-bisphosphate nucleotidase (EC 3.1.3.7), encoded by WP_075710538.1.
- Glutaredoxin (reduced) + 3'-Phosphoadenylyl sulfate => Glutaredoxin (oxidized) + 2 H+ + Adenosine 3',5'-bisphosphate + Sulfite in the cytosol. Phosphoadenylyl-sulfate reductase (glutaredoxin) (EC 1.8.4.8), encoded by WP_075648868.1 or WP_075706049.1 or WP_075708453.1 or WP_075711332.1 or (WP_075648868.1 and WP_075711332.1) or (WP_075706049.1 and WP_075711332.1) or (WP_075708453.1 and WP_075711332.1).
- Acetyl-CoA + L-Serine <=> O-Acetyl-L-serine + CoA in the cytosol. Serine O-acetyltransferase (EC 2.3.1.30), encoded by WP_075711199.1.
- O-Acetyl-L-serine + Thiosulfate => Acetate + S-Sulfo-L-cysteine in the cytosol. O-acetyl-L-serine sulfhydrylase (EC 2.5.1.47), encoded by WP_075706768.1.

Genes: WP_075709716.1, WP_075711318.1, WP_083626197.1, WP_075706795.1, WP_075706801.1, WP_075706850.1, WP_075709597.1, WP_075709825.1, WP_075710538.1, WP_075706001.1, WP_075707963.1, WP_075709046.1, WP_075706666.1, WP_075708045.1, WP_075706355.1, WP_075709063.1, WP_075711332.1, WP_075648868.1, WP_075706049.1, WP_075708453.1, WP_075709723.1, WP_075711312.1, WP_075711314.1, WP_075711199.1, WP_075706768.1, WP_075707178.1, WP_075711328.1, WP_075711330.1